Smarcc1
Organism: Mus musculus (translated from human by orthology)
Evidence: text mining, prediction, high-throughput screens or automatic expansion of pathway diagrams; not curated as such by hand
Identifier: P97496
Protein name: SWI/SNF complex subunit SMARCC1

Text-mined or predicted regulation:
1. Cdk1 (Cyclin-dependent kinase 1) acts on Smarcc1 [NetworKIN; PMID 17570479]
2. Cdk2 (Cyclin-dependent kinase 2) acts on Smarcc1 [NetworKIN; PMID 17570479]
3. Gsk3b (Glycogen synthase kinase-3 beta) acts on Smarcc1 [NetworKIN; PMID 17570479]
4. Mapk14 (Mitogen-activated protein kinase 14) acts on Smarcc1 [NetworKIN; PMID 17570479]
5. Rps6ka3 (Ribosomal protein S6 kinase alpha-3) acts on Smarcc1 [NetworKIN; PMID 17570479]
6. Smarcc1 (SWI/SNF complex subunit SMARCC1) induces transcription of Smarcc1 [ExTRI; PMID 15016814, 15923603]
7. Sp1 induces transcription of Smarcc1 [ExTRI, GEREDB; PMID 15187086, 16288722]
8. E2f4 (Transcription factor E2F4) regulates transcription of Smarcc1 [HTRIdb, PAZAR, DoRothEA confidence D; PMID 17531812]
9. Id3 (DNA-binding protein inhibitor ID-3) induces transcription of Smarcc1 [ExTRI; PMID 15016815]
10. Ncoa1 (Nuclear receptor coactivator 1) induces transcription of Smarcc1 [ExTRI; PMID 15923603]
11. Pax3 induces transcription of Smarcc1 [ExTRI; PMID 16288722]
12. Sp3 (Transcription factor Sp3) induces transcription of Smarcc1 [ExTRI, GEREDB; PMID 16288722]
13. Tcf12 (Transcription factor 12) induces transcription of Smarcc1 [ExTRI; PMID 15016815]
14. Tcf3 induces transcription of Smarcc1 [ExTRI; PMID 15016815]
15. Transcription factors without a cited paper, each regulates transcription of Smarcc1: Adnp, Glyr1, Hoxb13, Snapc4, Terf1, Zeb2, Zfp384 [ReMap, DoRothEA confidence D]; Cebpa, E2f1, Ets1, Fos, Stat1, Tfap2c [PAZAR, DoRothEA confidence D]; Ctcf [ARACNe-GTEx, PAZAR, DoRothEA confidence D]; Ep300 [ENCODE-distal]; Foxp1 [PAZAR, ReMap, DoRothEA confidence B]; Nrf1 [ENCODE-proximal]
16. Phosphorylation at Ser327 by Akt1 [KEA; PMID 17570479]; Cdk1 [KEA; PMID 17570479]; Rps6ka3 [KEA; PMID 17570479]
17. Phosphorylation at Ser329 by Cdk2 [KEA; PMID 17570479]; Gsk3b [KEA; PMID 17570479]
18. Phosphorylation at Thr334 by Cdk1 [KEA; PMID 17570479]; Gsk3b [KEA; PMID 17570479]; Mapk14 [KEA; PMID 17570479]